A KEGG organism pathway
Organism: Arcticibacterium luteifluviistationis (Prokaryotes > Bacteria > Bacteroidota > Arcticibacterium)
Genes are placed on KEGG's reference pathway by orthology. The organism may not use every step.

[Reaction sequence 1]
1) Chorismate => Anthranilate. Chorismate + Ammonia <=> Anthranilate + Pyruvate + H2O (R00985, EC 4.1.3.27). Catalysed by anthranilate synthase component I: DJ013_15890; anthranilate synthase component II: DJ013_15875. Alternatively: Chorismate + L-Glutamine <=> Anthranilate + Pyruvate + L-Glutamate (R00986, EC 4.1.3.27). Catalysed by anthranilate synthase component I: DJ013_15890; anthranilate synthase component II: DJ013_15875.
2) Anthranilate <=> N-(5-Phospho-D-ribosyl)anthranilate. N-(5-Phospho-D-ribosyl)anthranilate + Diphosphate <=> Anthranilate + 5-Phospho-alpha-D-ribose 1-diphosphate (R01073, EC 2.4.2.18). Catalysed by anthranilate phosphoribosyltransferase: trpD (DJ013_15865).
3) N-(5-Phospho-D-ribosyl)anthranilate <=> 1-(2-Carboxyphenylamino)-1-deoxy-D-ribulose 5-phosphate (R03509, EC 5.3.1.24). Catalysed by phosphoribosylanthranilate isomerase: DJ013_19430.
4) 1-(2-Carboxyphenylamino)-1-deoxy-D-ribulose 5-phosphate <=> Indoleglycerol phosphate. 1-(2-Carboxyphenylamino)-1-deoxy-D-ribulose 5-phosphate <=> Indoleglycerol phosphate + CO2 + H2O (R03508, EC 4.1.1.48). Catalysed by indole-3-glycerol phosphate synthase: DJ013_19435.
5) Indoleglycerol phosphate <=> L-Tryptophan. L-Serine + Indoleglycerol phosphate <=> L-Tryptophan + D-Glyceraldehyde 3-phosphate + H2O (R02722, EC 4.2.1.20). Catalysed by tryptophan synthase alpha chain: DJ013_19415; tryptophan synthase beta chain: trpB (DJ013_04685), trpB (DJ013_19425).

[Reaction sequence 2 (genes listed for only part of it)]
1) Phosphoenolpyruvate + D-Erythrose 4-phosphate => 2-Dehydro-3-deoxy-D-arabino-heptonate 7-phosphate. Reaction R01826. No gene is listed for this step.
2) 2-Dehydro-3-deoxy-D-arabino-heptonate 7-phosphate => 3-Dehydroquinate. 2-Dehydro-3-deoxy-D-arabino-heptonate 7-phosphate <=> 3-Dehydroquinate + Orthophosphate (R03083, EC 4.2.3.4). Catalysed by 3-dehydroquinate synthase: DJ013_08450, aroB (DJ013_16325).
3) 3-Dehydroquinate <=> 3-Dehydroshikimate. 3-Dehydroquinate <=> 3-Dehydroshikimate + H2O (R03084, EC 4.2.1.10). Catalysed by 3-dehydroquinate dehydratase II: aroQ (DJ013_12200).
4) 3-Dehydroshikimate <=> Shikimate. Reaction R02413. No gene is listed for this step.
5) Shikimate => Shikimate 3-phosphate. ATP + Shikimate <=> ADP + Shikimate 3-phosphate (R02412, EC 2.7.1.71). Catalysed by shikimate kinase: DJ013_07855.
6) Shikimate 3-phosphate <=> 5-O-(1-Carboxyvinyl)-3-phosphoshikimate. Phosphoenolpyruvate + Shikimate 3-phosphate <=> Orthophosphate + 5-O-(1-Carboxyvinyl)-3-phosphoshikimate (R03460, EC 2.5.1.19). Catalysed by 3-phosphoshikimate 1-carboxyvinyltransferase: DJ013_00125.
7) 5-O-(1-Carboxyvinyl)-3-phosphoshikimate => Chorismate. 5-O-(1-Carboxyvinyl)-3-phosphoshikimate <=> Chorismate + Orthophosphate (R01714, EC 4.2.3.5). Catalysed by chorismate synthase: DJ013_13210.

[Reaction sequence 3]
1) Chorismate <=> Prephenate (R01715, EC 5.4.99.5). Catalysed by chorismate mutase: DJ013_01055; chorismate mutase / prephenate dehydratase: DJ013_03790.
2) Prephenate => Phenylpyruvate. Prephenate <=> Phenylpyruvate + H2O + CO2 (R01373, EC 4.2.1.51). Catalysed by chorismate mutase / prephenate dehydratase: DJ013_03790.
3) Phenylpyruvate <=> L-Phenylalanine. L-Phenylalanine + 2-Oxoglutarate <=> Phenylpyruvate + L-Glutamate (R00694, EC 2.6.1.1, 2.6.1.9). Catalysed by aspartate aminotransferase: DJ013_15660; histidinol-phosphate aminotransferase: hisC (DJ013_01365), DJ013_14155.

[Reaction sequence 4]
1) Chorismate <=> Prephenate. Reaction R01715 (DJ013_01055, DJ013_03790), as in step 1 of reaction sequence 3.
2) Prephenate <=> 3-(4-Hydroxyphenyl)pyruvate. Prephenate + NADP+ <=> 3-(4-Hydroxyphenyl)pyruvate + CO2 + NADPH + H+ (R01730, EC 1.3.1.13). Catalysed by prephenate dehydrogenase (NADP+): DJ013_09550.
3) 3-(4-Hydroxyphenyl)pyruvate <=> L-Tyrosine. L-Tyrosine + 2-Oxoglutarate <=> 3-(4-Hydroxyphenyl)pyruvate + L-Glutamate (R00734, EC 2.6.1.1, 2.6.1.9). Catalysed by aspartate aminotransferase: DJ013_15660; histidinol-phosphate aminotransferase: hisC, DJ013_14155.

[Further reactions]
* L-Arogenate => L-Phenylalanine. L-Arogenate <=> L-Phenylalanine + H2O + CO2 (R00691, EC 4.2.1.51). Catalysed by chorismate mutase / prephenate dehydratase: DJ013_03790.
* Indoleglycerol phosphate <=> Indole. Indoleglycerol phosphate <=> Indole + D-Glyceraldehyde 3-phosphate (R02340, EC 4.2.1.20). Catalysed by tryptophan synthase alpha chain: DJ013_19415; tryptophan synthase beta chain: trpB.
* Indole => L-Tryptophan. L-Serine + Indole <=> L-Tryptophan + H2O (R00674, EC 4.2.1.20). Catalysed by tryptophan synthase alpha chain: DJ013_19415; tryptophan synthase beta chain: trpB.

The pathway described above: Phenylalanine, tyrosine and tryptophan biosynthesis - Arcticibacterium luteifluviistationis
KEGG pathway als00400
Class: Metabolism > Amino acid metabolism

[Modules complete in this genome]
* Tryptophan biosynthesis, chorismate => tryptophan (M00023)
